Tetrahydrofolate interconversion in Amazona collaria

Class: One-carbon metabolism. Proteins placed by automatic annotation (unreviewed entries).

Member: glycine hydroxymethyltransferase (EC 2.1.2.1). Genes: ENSACOG00000008987.1 (A0A8B9FPB9), ENSACOG00000011250.1 (A0A8B9G3Q3)
  (6R)-5,10-methylene-5,6,7,8-tetrahydrofolate + glycine + H2O = (6S)-5,6,7,8-tetrahydrofolate + L-serine [RHEA:15481]
Member: methylenetetrahydrofolate reductase (NADPH) (EC 1.5.1.53); methylenetetrahydrofolate reductase [NAD(P)H] (EC 1.5.1.20). Genes: ENSACOG00000006980.1 (A0A8B9FPJ0)
  (6S)-5-methyl-5,6,7,8-tetrahydrofolate + NADP(+) = (6R)-5,10-methylene-5,6,7,8-tetrahydrofolate + NADPH + H(+) [RHEA:19817]
Member: methenyltetrahydrofolate cyclohydrolase (EC 3.5.4.9); formate--tetrahydrofolate ligase (EC 6.3.4.3). Genes: ENSACOG00000014719.1 (A0A8B9GAL0)
  (6R)-5,10-methenyltetrahydrofolate + H2O = (6R)-10-formyltetrahydrofolate + H(+) [RHEA:23700]
  (6S)-5,6,7,8-tetrahydrofolate + formate + ATP = (6R)-10-formyltetrahydrofolate + ADP + phosphate [RHEA:20221]
Other members. Genes: ENSACOG00000015818.1 (A0A8B9GFY4)
